Pyruvate fermentation in Pelosinus propionicus DSM 13327

Class: Fermentation. Proteins placed by automatic annotation (unreviewed entries).

Sub-pathway: formate from pyruvate
Step 1 of 1: formate C-acetyltransferase (EC 2.3.1.54). Genes: SAMN04490355_101742 (A0A1I4KFQ8)
  formate + acetyl-CoA = pyruvate + CoA [RHEA:11844]
